Prephenate biosynthesis in Amnimonas aquatica

Class: Metabolic intermediate biosynthesis. Proteins placed by automatic annotation (unreviewed entries).

Sub-pathway: prephenate from chorismate
Step 1 of 1: chorismate mutase (EC 5.4.99.5); prephenate dehydratase (EC 4.2.1.51). Genes: C5O18_00320 (A0A2P6AVC9)
  chorismate = prephenate [RHEA:13897]
  prephenate + H(+) = 3-phenylpyruvate + CO2 + H2O [RHEA:21648]
